Secondary metabolism > phenolics > flavonoid biosynthesis > anthocyanidins
Davidia involucrata, MapMan bin assignment (PLAZA 5.0)

Identifier: 9.2.2.10
Parent bin: Secondary metabolism > phenolics > flavonoid biosynthesis
Child terms with annotated genes: Secondary metabolism > phenolics > flavonoid biosynthesis > anthocyanidins > dihydroflavonol 4-reductase (2); Secondary metabolism > phenolics > flavonoid biosynthesis > anthocyanidins > anthocyanidin synthase (2); Secondary metabolism > phenolics > flavonoid biosynthesis > anthocyanidins > anthocyanidin reductase (1); Secondary metabolism > phenolics > flavonoid biosynthesis > anthocyanidins > leucoanthocyanidin reductase (2)

Secondary metabolism > phenolics > flavonoid biosynthesis > anthocyanidins > dihydroflavonol 4-reductase (2):
Dinv36109, Dinv40007

Secondary metabolism > phenolics > flavonoid biosynthesis > anthocyanidins > anthocyanidin synthase (2):
- Dinv37713
- Dinv37711

Secondary metabolism > phenolics > flavonoid biosynthesis > anthocyanidins > anthocyanidin reductase (1):
- Dinv17851

Secondary metabolism > phenolics > flavonoid biosynthesis > anthocyanidins > leucoanthocyanidin reductase (2):
- Dinv05799
- Dinv36908
